Glycogen metabolism in Dolichospermum compactum NIES-806

Class: Glycan biosynthesis. Proteins placed by automatic annotation (unreviewed entries).

Other members. Genes: NIES806_38590 (A0A1Z4V8J5)
